Organism: Thalassococcus S3, genome GCF_004216475.1 (Alphaproteobacteria); 4 of 9 orthologous groups of one pathway present.

- UbiA, 4-hydroxybenzoate polyprenyltransferase (COG0382; EC 2.5.1.39): CFI11_RS20355 (WP_130409257.1, 323 aa), CFI11_RS23535 (WP_130410166.1, 301 aa)
  an all-trans-polyprenyl diphosphate + 4-hydroxybenzoate = a 4-hydroxy-3-(all-trans-polyprenyl)benzoate + diphosphate
- UbiH, 2-polyprenyl-6-methoxyphenol hydroxylase (COG0654; EC 1.14.13.240): CFI11_RS03400 (WP_130403070.1, 389 aa), CFI11_RS07625 (WP_130404643.1, 378 aa), CFI11_RS10055 (WP_130405527.1, 386 aa), CFI11_RS12255 (WP_130406320.1, 403 aa), CFI11_RS12485 (WP_165390252.1, 556 aa), CFI11_RS14155 (WP_130407024.1, 398 aa), CFI11_RS17525 (WP_130408246.1, 764 aa), CFI11_RS20825 (WP_130409417.1, 531 aa), CFI11_RS21475 (WP_130410120.1, 408 aa), CFI11_RS21925 (WP_130409618.1, 401 aa), CFI11_RS23555 (WP_130410170.1, 413 aa)
  a 2-(all-trans-polyprenyl)phenol + NADPH + O2 + H(+) = a 3-(all-trans-polyprenyl)benzene-1,2-diol + NADP(+) + H2O
- AarF, Probable protein kinase of UbiI (COG0661): CFI11_RS00985 (WP_130402186.1, 510 aa), CFI11_RS17550 (WP_130408256.1, 440 aa)
- UbiG, 2-polyprenyl-6-hydroxyphenol methylase (COG2227; EC 2.1.1.222): CFI11_RS02010 (WP_130402561.1, 197 aa), CFI11_RS19265 (WP_256370584.1, 209 aa), CFI11_RS22075 (WP_130409646.1, 206 aa), CFI11_RS23130 (WP_130409840.1, 248 aa), CFI11_RS23730 (WP_130410204.1, 227 aa)
  a 3-(all-trans-polyprenyl)benzene-1,2-diol + S-adenosyl-L-methionine = a 2-methoxy-6-(all-trans-polyprenyl)phenol + S-adenosyl-L-homocysteine + H(+)
Not found in this genome: UbiC (COG3161), UbiD (COG0043), UbiX (COG0163), COQ7 (COG2941), COQ4 (COG5031)

Pathway or system: Ubiquinone biosynthesis.
